tRNA modification in Kiritimatiella glycovorans L21-Fru-AB

Genome GCF_001017655.1 (Other_Bacteria); 35 of 67 orthologous groups present.

- DusA, tRNA-dihydrouridine synthase (COG0042; EC 1.3.1.91): L21SP4_RS02300 (WP_160300632.1, 319 aa), L21SP4_RS08030 (WP_052882168.1, 331 aa)
  (1) 5,6-dihydrouridine(20) in tRNA + NADP(+) = uridine(20) in tRNA + NADPH + H(+). (2) 5,6-dihydrouridine(20) in tRNA + NAD(+) = uridine(20) in tRNA + NADH + H(+)
- MiaA, tRNA A37 N6-isopentenylltransferase MiaA (COG0324; EC 2.5.1.75): L21SP4_RS04230 (WP_052881493.1, 332 aa)
  adenosine(37) in tRNA + dimethylallyl diphosphate = N(6)-dimethylallyladenosine(37) in tRNA + diphosphate
- MiaB, tRNA A37 methylthiotransferase MiaB (COG0621; EC 2.8.4.3): L21SP4_RS02220 (WP_201774668.1, 444 aa), L21SP4_RS11420 (WP_052882772.1, 441 aa)
  N(6)-dimethylallyladenosine(37) in tRNA + (sulfur carrier)-SH + AH2 + 2 S-adenosyl-L-methionine = 2-methylsulfanyl-N(6)-dimethylallyladenosine(37) in tRNA + (sulfur carrier)-H + 5'-deoxyadenosine + L-methionine + A + S-adenosyl-L-homocysteine + 2 H(+)
- TsaB, tRNA A37 threonylcarbamoyladenosine modification protein TsaB (COG1214): L21SP4_RS05235 (WP_052881672.1, 224 aa)
- TsaC, tRNA A37 threonylcarbamoyladenosine synthetase subunit TsaC/SUA5/YrdC (COG0009; EC 2.7.7.87): L21SP4_RS09070 (WP_052882354.1, 353 aa)
  L-threonine + hydrogencarbonate + ATP = L-threonylcarbamoyladenylate + diphosphate + H2O
- TsaD, tRNA A37 threonylcarbamoyltransferase TsaD (COG0533; EC 2.3.1.234): L21SP4_RS04895 (WP_052881611.1, 347 aa)
  L-threonylcarbamoyladenylate + adenosine(37) in tRNA = N(6)-L-threonylcarbamoyladenosine(37) in tRNA + AMP + H(+)
- TsaE, tRNA A37 threonylcarbamoyladenosine biosynthesis protein TsaE (COG0802): L21SP4_RS05230 (WP_052881671.1, 154 aa)
- TrmB, tRNA G46 N7-methylase TrmB (COG0220; EC 2.1.1.33): L21SP4_RS05905 (WP_082116565.1, 201 aa)
  guanosine(46) in tRNA + S-adenosyl-L-methionine = N(7)-methylguanosine(46) in tRNA + S-adenosyl-L-homocysteine
- TrmD, tRNA G37 N-methylase TrmD (COG0336; EC 2.1.1.228): L21SP4_RS00520 (WP_052880829.1, 233 aa)
  guanosine(37) in tRNA + S-adenosyl-L-methionine = N(1)-methylguanosine(37) in tRNA + S-adenosyl-L-homocysteine + H(+)
- MnmA, tRNA U34 2-thiouridine synthase MnmA/TrmU, contains the PP-loop ATPase domain (COG0482; EC 2.8.1.13): L21SP4_RS08235 (WP_052882205.1, 356 aa)
  S-sulfanyl-L-cysteinyl-[protein] + uridine(34) in tRNA + AH2 + ATP = 2-thiouridine(34) in tRNA + L-cysteinyl-[protein] + A + AMP + diphosphate + H(+)
- MnmC, tRNA U34 5-methylaminomethyl-2-thiouridine-forming methyltransferase MnmC (COG4121; EC 2.1.1.61): L21SP4_RS05265 (WP_052881676.1, 597 aa)
  5-aminomethyl-2-thiouridine(34) in tRNA + S-adenosyl-L-methionine = 5-methylaminomethyl-2-thiouridine(34) in tRNA + S-adenosyl-L-homocysteine + H(+)
- MnmE, tRNA U34 5-carboxymethylaminomethyl modifying GTPase MnmE/TrmE (COG0486): L21SP4_RS09330 (WP_052882402.1, 463 aa)
- MnmG, tRNA U34 5-carboxymethylaminomethyl modifying enzyme MnmG/GidA (COG0445): L21SP4_RS00130 (WP_052880761.1, 634 aa)
- PcnB, tRNA nucleotidyltransferase/poly(A) polymerase (COG0617; EC 2.7.7.72): L21SP4_RS07080 (WP_052881997.1, 422 aa), L21SP4_RS08000 (WP_052882163.1, 462 aa)
  a tRNA precursor + 2 CTP + ATP = a tRNA with a 3' CCA end + 3 diphosphate
- QueA, S-adenosylmethionine:tRNA-ribosyltransferase-isomerase (queuine synthetase) (COG0809; EC 2.4.99.17): L21SP4_RS05215 (WP_052881668.1, 363 aa)
  7-aminomethyl-7-carbaguanosine(34) in tRNA + S-adenosyl-L-methionine = epoxyqueuosine(34) in tRNA + adenine + L-methionine + 2 H(+)
- QueC, 7-cyano-7-deazaguanine synthase (queuosine biosynthesis) (COG0603; EC 6.3.4.20): L21SP4_RS05390 (WP_052881697.1, 235 aa)
  7-carboxy-7-carbaguanine + NH4(+) + 2 ATP = 7-cyano-7-carbaguanine + 2 AMP + 2 diphosphate + 2 H(+)
- QueD, 6-pyruvoyl-tetrahydropterin synthase (COG0720; EC 4.1.2.50): L21SP4_RS05385 (WP_052881696.1, 124 aa)
  7,8-dihydroneopterin 3'-triphosphate + H2O = 6-carboxy-5,6,7,8-tetrahydropterin + triphosphate + acetaldehyde + 2 H(+)
- QueE, 7-carboxy-7-deazaguanine synthase NrdG/QueE (COG0602; EC:4.3.99.3): L21SP4_RS05395 (WP_052881698.1, 259 aa)
  6-carboxy-5,6,7,8-tetrahydropterin + H(+) = 7-carboxy-7-carbaguanine + NH4(+)
- QueFC, NADPH-dependent 7-cyano-7-deazaguanine reductase QueF, C-terminal domain (COG0780; EC 1.7.1.13): L21SP4_RS05380 (WP_052881695.1, 136 aa)
  7-aminomethyl-7-carbaguanine + 2 NADP(+) = 7-cyano-7-carbaguanine + 2 NADPH + 3 H(+)
- SpoU, tRNA G18 (ribose-2'-O)-methylase SpoU (COG0566; EC 2.1.1.34): L21SP4_RS05300 (WP_052882970.1, 263 aa), L21SP4_RS05660 (WP_052881743.1, 259 aa)
  guanosine(18) in tRNA + S-adenosyl-L-methionine = 2'-O-methylguanosine(18) in tRNA + S-adenosyl-L-homocysteine + H(+)
- TadA, tRNA(Arg) A34 adenosine deaminase TadA (COG0590; EC 3.5.4.33): L21SP4_RS01625 (WP_201774659.1, 153 aa), L21SP4_RS07290 (WP_052882036.1, 158 aa)
  adenosine(34) in tRNA + H2O + H(+) = inosine(34) in tRNA + NH4(+)
- RluF, tRNA(Tyr)-35 pseudouridylate synthase RluF (COG1187): L21SP4_RS05460 (WP_082116549.1, 259 aa), L21SP4_RS10260 (WP_052882566.1, 245 aa)
- Tgt, Queuine/archaeosine tRNA-ribosyltransferase (COG0343; EC 2.4.2.29): L21SP4_RS03885 (WP_052881429.1, 386 aa)
  7-aminomethyl-7-carbaguanine + guanosine(34) in tRNA = 7-aminomethyl-7-carbaguanosine(34) in tRNA + guanine
- TilS, tRNA(Ile)-lysidine synthase TilS/MesJ or tRNA-C32 2-thiocytidine synthase TtcA (COG0037; EC 6.3.4.19;EC 2.8.1.-): L21SP4_RS10405 (WP_052882593.1, 474 aa)
  cytidine(34) in tRNA(Ile2) + L-lysine + ATP = lysidine(34) in tRNA(Ile2) + AMP + diphosphate + H(+)
- Trm4, tRNA-C34 or C48 C5-methylase Trm4/Trm9 (COG0144; EC:2.1.1.229;EC 2.1.1.-): L21SP4_RS06930 (WP_052881971.1, 431 aa), L21SP4_RS10520 (WP_052882614.1, 433 aa)
  5-(carboxymethyl)uridine(34) in tRNA + S-adenosyl-L-methionine = 5-(2-methoxy-2-oxoethyl)uridine(34) in tRNA + S-adenosyl-L-homocysteine
- TrmA, tRNA/tmRNA/rRNA uracil-C5-methylase, TrmA/RlmC/RlmD family (COG2265; EC 2.1.1.35;EC 2.1.1.189;EC 2.1.1.190): L21SP4_RS02570 (WP_052881192.1, 492 aa)
  uridine(54) in tRNA + S-adenosyl-L-methionine = 5-methyluridine(54) in tRNA + S-adenosyl-L-homocysteine + H(+); uridine(747) in 23S rRNA + S-adenosyl-L-methionine = 5-methyluridine(747) in 23S rRNA + S-adenosyl-L-homocysteine + H(+); uridine(1939) in 23S rRNA + S-adenosyl-L-methionine = 5-methyluridine(1939) in 23S rRNA + S-adenosyl-L-homocysteine + H(+)
- TrmJ, tRNA-C32,U32 (ribose-2'-O)-methylase TrmJ or a related methyltransferase (COG0565; EC 2.1.1.200): L21SP4_RS00095 (WP_160300592.1, 245 aa)
  (1) cytidine(32) in tRNA + S-adenosyl-L-methionine = 2'-O-methylcytidine(32) in tRNA + S-adenosyl-L-homocysteine + H(+). (2) uridine(32) in tRNA + S-adenosyl-L-methionine = 2'-O-methyluridine(32) in tRNA + S-adenosyl-L-homocysteine + H(+)
- CmoM, tRNA-U34 5-carboxymethoxyuridine methylase CmoM (COG2227; EC:2.1.1.-): L21SP4_RS06845 (WP_052881955.1, 207 aa), L21SP4_RS08805 (WP_052882304.1, 247 aa), L21SP4_RS10130 (WP_052882542.1, 217 aa)
- TapT, tRNA-U47 aminocarboxypropyltransferase TapT (COG1187; EC:2.5.1.25): L21SP4_RS05460 (WP_082116549.1, 259 aa), L21SP4_RS10260 (WP_052882566.1, 245 aa)
  a uridine in tRNA + S-adenosyl-L-methionine = a 3-[(3S)-3-amino-3-carboxypropyl]uridine in tRNA + S-methyl-5'-thioadenosine + H(+)
- TrmN6, tRNA1(Val) A37 N6-methylase TrmN6 (COG4123; EC 2.1.1.223): L21SP4_RS07760 (WP_052882120.1, 344 aa)
  adenosine(37) in tRNA1(Val) + S-adenosyl-L-methionine = N(6)-methyladenosine(37) in tRNA1(Val) + S-adenosyl-L-homocysteine + H(+)
- TrmO, tRNA (Thr-GGU) A37 N6-methylase (COG1720; EC 2.1.1.-): L21SP4_RS07625 (WP_052882095.1, 164 aa), L21SP4_RS07750 (WP_052882118.1, 170 aa), L21SP4_RS09625 (WP_201774620.1, 155 aa)
- Trm14, tRNA-G6 N2-methylase Trm14 (COG0116; EC 2.1.1.256): L21SP4_RS10010 (WP_052882522.1, 381 aa)
  guanosine(6) in tRNA + S-adenosyl-L-methionine = N(2)-methylguanosine(6) in tRNA + S-adenosyl-L-homocysteine + H(+)
- TruA, tRNA-U38,U39,U40 pseudouridine synthase TruA (COG0101; EC 5.4.99.12): L21SP4_RS05360 (WP_052881691.1, 263 aa)
  uridine(38/39/40) in tRNA = pseudouridine(38/39/40) in tRNA
- TruB, tRNA-U55 pseudouridine synthase TruB (COG0130; EC 5.4.99.25): L21SP4_RS00325 (WP_052880794.1, 253 aa)
  uridine(55) in tRNA = pseudouridine(55) in tRNA
- Tyw1, Wyosine [tRNA(Phe)-imidazoG37] synthetase (COG0731; EC 4.1.3.44): L21SP4_RS09135 (WP_052882367.1, 307 aa)
  N(1)-methylguanosine(37) in tRNA(Phe) + pyruvate + S-adenosyl-L-methionine = 4-demethylwyosine(37) in tRNA(Phe) + 5'-deoxyadenosine + L-methionine + CO2 + H2O
Not found in this genome: MiaE (COG4445), TcdA (COG1179), Bud32 (COG3642), Pcc1 (COG2892), Trm11 (COG1041), QueG (COG1600), CCA1 (COG1746), Cgi121 (COG1617), Gcd14 (COG2519), Pus10 (COG1258), SEN2 (COG1676), SelU (COG2603), Tan1 (COG1818), Thg1 (COG4021), TiaS (COG1571), TmcA (COG1444), TmcAL (COG1323), Trl1 (COG5324), Trm5 (COG2520), Trm7 (COG0293), TrmFO (COG1206), Dcm (COG0270), CmoB (COG0500), TrmK (COG2384), TrmL (COG0219), TrmR (COG4122), TrmY (COG1901), Trm1 (COG1867), Trm10 (COG2419), TruD (COG0585), Tyw3 (COG1590),  (COG2117)
